Organism: Rotaria sordida. Proteins placed by automatic annotation (unreviewed entries).

Sub-pathway: AMP from IMP
Step 1 of 2: adenylosuccinate synthase (EC 6.3.4.4). Genes: JXQ802_LOCUS4574 (A0A813R1S5), JXQ802_LOCUS42879 (A0A815W3M9)
  IMP + L-aspartate + GTP = N(6)-(1,2-dicarboxyethyl)-AMP + GDP + phosphate + 2 H(+) [RHEA:15753]
Step 2 of 2: adenylosuccinate lyase (EC 4.3.2.2). Genes: JXQ802_LOCUS29512 (A0A815DQ38)
  N(6)-(1,2-dicarboxyethyl)-AMP = fumarate + AMP [RHEA:16853]
  (2S)-2-[5-amino-1-(5-phospho-beta-D-ribosyl)imidazole-4-carboxamido]succinate = 5-amino-1-(5-phospho-beta-D-ribosyl)imidazole-4-carboxamide + fumarate [RHEA:23920]
Step 2 of 2: adenylosuccinate lyase (EC 4.3.2.2). Genes: JXQ802_LOCUS40036 (A0A819UVU7)
  (2S)-2-[5-amino-1-(5-phospho-beta-D-ribosyl)imidazole-4-carboxamido]succinate = 5-amino-1-(5-phospho-beta-D-ribosyl)imidazole-4-carboxamide + fumarate [RHEA:23920]
  N(6)-(1,2-dicarboxyethyl)-AMP = fumarate + AMP [RHEA:16853]

Pathway: AMP biosynthesis via de novo pathway (purine metabolism) in Rotaria sordida.
